One subsystem of 2762557.3 (emmamglass/ProbioticsAndWomensHealth), a genome-scale metabolic model of Campylobacter massiliensis: 12 reactions and 13 genes.
The model file names no subsystems; reactions are grouped by the subsystem or pathway that their identifiers have in BiGG, VMH, KEGG or MetaCyc, so a group may be only a fragment of its pathway.
The model names genes by KEGG entries, such as crx:CRECT_2103. These are probably homologs, not this organism's own genes.

1. Nicotinamide ribonucleotide phosphohydrolase, EC 3.1.3.5
   Nicotinamide ribonucleotide + H2O <-> N-Ribosylnicotinamide + Phosphate  (cytosol)
   Genes: crx:CRECT_2103 or bih:BIP78_1623 or hvn:EI420_13945

2. N-Ribosylnicotinamide:orthophosphate ribosyltransferase, EC 2.4.2.1
   Phosphate + N-Ribosylnicotinamide <-> Nicotinamide + H+ + Ribose 1-phosphate  (cytosol)
   Genes: ols:Olsu_1422

3. Nicotinamidase, EC 3.5.1.19, 3.5.1.4
   H2O + Nicotinamide <-> NH3 + Niacin  (cytosol)
   Genes: tli:Tlie_0272

4. Nicotinate D-ribonucleoside:orthophosphate ribosyltransferase, EC 2.4.2.1
   Nicotinate D-ribonucleoside + Phosphate <-> H+ + Niacin + Ribose 1-phosphate  (cytosol)
   Genes: ols:Olsu_1422

5. Nicotinate Phosphoribosyltransferase, EC 2.4.2.11
   PPi + Nicotinate ribonucleotide <-> PRPP + Niacin  (cytosol)
   Genes: crx:CRECT_0598 or aaxa:NCTC10138_01451

6. Rxnbwi-19.X, EC 2.7.1.23
   ATP + NAD <-> NADP + ADP + H+  (cytosol)
   Genes: crx:CRECT_1590

7. Atp:Nicotinamide-Nucleotide Adenylyltransferase, Nucleus, EC 2.7.7.1, 2.7.7.18
   ATP + Nicotinamide ribonucleotide <-> NAD + PPi  (cytosol)
   Genes: ccv:CCV52592_1250 or crx:CRECT_1759

8. Quinolinate Synthase, EC 2.5.1.72
   Iminoaspartate + Glycerone-phosphate -> 2 H2O + Phosphate + H+ + Quinolinate  (cytosol)
   Genes: saga:M5M_19155

9. Nicotinamide-D-ribonucleotide amidohydrolase, EC 3.5.1.42
   H2O + Nicotinamide ribonucleotide <-> NH3 + Nicotinate ribonucleotide  (cytosol)
   Genes: crx:CRECT_1056

10. Nicotinate D-ribonucleotide phosphohydrolase, EC 3.1.3.5
   Nicotinate ribonucleotide + H2O -> Nicotinate D-ribonucleoside + Phosphate  (cytosol)
   Genes: crx:CRECT_2103 or bih:BIP78_1623 or hvn:EI420_13945

11. Atp:Nicotinamide-Nucleotide Adenylyltransferase, Nucleus, EC 2.7.7.1, 2.7.7.18
   ATP + Nicotinate ribonucleotide -> Deamido-NAD + PPi  (cytosol)
   Genes: ccv:CCV52592_1250 or crx:CRECT_1759

12. Nad(+) Synthetase, EC 6.3.1.5, 6.3.5.1
   ATP + NH3 + Deamido-NAD -> NAD + PPi + AMP + 2 H+  (cytosol)
   Genes: crx:CRECT_1403

Genes: crx:CRECT_2103, bih:BIP78_1623, hvn:EI420_13945, crx:CRECT_1590, ccv:CCV52592_1250, crx:CRECT_1759, ols:Olsu_1422, saga:M5M_19155, crx:CRECT_1056, crx:CRECT_1403, crx:CRECT_0598, aaxa:NCTC10138_01451, tli:Tlie_0272

Subsystem: Nicotinate and nicotinamide metabolism